EMBL GEMs Aminobacter aminovorans KCTC 2477: Fatty Acid Metabolism
Organism: Aminobacter aminovorans KCTC 2477
4 reactions.
The model file names no subsystems; reactions are grouped by the subsystem or pathway that their identifiers have in BiGG, VMH, KEGG or MetaCyc, so a group may be only a fragment of its pathway.

- H2O + Phosphatidyl 1D myo inositol → 1,2-Diacyl-sn-glycerol (dihexadecanoyl, n-C16:0) + H+ + 1D-myo-Inositol 1-phosphate in the cytosol. PLCD, no gene assigned.
- H2O + Phosphatidylethanolamine (dihexadecanoyl, n-C16:0) → 2-Acyl-sn-glycero-3-phosphoethanolamine (n-C16:0) + H+ + Hexadecanoate (n-C16:0) in the cytosol. PLIPA1E160 (EC 3.1.1.32), no gene assigned.
- H2O + Phosphatidylethanolamine (dioctadecanoyl, n-C18:0) → 2-Acyl-sn-glycero-3-phosphoethanolamine (n-C18:0) + H+ + Octadecanoate (n-C18:0) in the cytosol. PLIPA1E180 (EC 3.1.1.32), no gene assigned.
- 3 H+ + Malonyl-CoA + 2 NADPH + Octadecanoate (n-C18:0) → CO2 + CoA + H2O + 2 NADP+ + Arachidic acid in the cytosol. FAS200, no gene assigned.